Organism: Beta vulgaris subsp. vulgaris
Source: MapMan bin assignment (MapMan store resource 534)

Subgroup 1 (1):
bv8_199240_fhya

Subgroup 2 (2):
bv6_139610_srwf, bv_031560_trkg

Cytosolic (1):
bv3_070210_hcwg

MapMan bin: Lipid metabolism > glycerolipid metabolism > triacylglycerol biosynthesis > acyl-CoA:diacylglycerol acyltransferase activities
Identifier: 5.2.3.1
Parent bin: Lipid metabolism > glycerolipid metabolism > triacylglycerol biosynthesis
Child terms with annotated genes: Lipid metabolism > glycerolipid metabolism > triacylglycerol biosynthesis > acyl-CoA:diacylglycerol acyltransferase activities > acyl-CoA:diacylglycerol acyltransferase (DGAT1) (1); Lipid metabolism > glycerolipid metabolism > triacylglycerol biosynthesis > acyl-CoA:diacylglycerol acyltransferase activities > acyl-CoA:diacylglycerol acyltransferase (DGAT2) (2); Lipid metabolism > glycerolipid metabolism > triacylglycerol biosynthesis > acyl-CoA:diacylglycerol acyltransferase activities > cytosolic acyl-CoA:diacylglycerol acyltransferase (DGAT3) (1)
